Organism: Geminocystis herdmanii PCC 6308, genome GCF_000332235.1 (Cyanobacteriota); 12 of 15 orthologous groups of one pathway present.

- AccA, Acetyl-CoA carboxylase alpha subunit (COG0825; EC 6.4.1.2): SYN6308_RS07875 (WP_017293895.1, 326 aa)
- AccB, Biotin carboxyl carrier protein (COG0511): SYN6308_RS06155 (WP_017293566.1, 163 aa)
- AccC, Biotin carboxylase (COG0439; EC 6.3.4.14): SYN6308_RS17745 (WP_017295793.1, 508 aa)
- AccD, Acetyl-CoA carboxylase beta subunit (COG0777; EC 6.4.1.2): SYN6308_RS21925 (WP_017293643.1, 293 aa)
- FabD, Malonyl CoA-acyl carrier protein transacylase (COG0331; EC 2.3.1.39): SYN6308_RS12680 (WP_017294822.1, 293 aa)
- FabH, 3-oxoacyl-[acyl-carrier-protein] synthase III (COG0332; EC 2.3.1.41;EC 2.3.1.180): SYN6308_RS01385 (WP_017292636.1, 334 aa)
- FabG, 3-oxoacyl-[acyl-carrier-protein] reductase (COG1028; EC 1.1.1.100): SYN6308_RS02825 (WP_026101884.1, 412 aa), SYN6308_RS04090 (WP_026101912.1, 253 aa), SYN6308_RS08160 (WP_017293948.1, 2819 aa)
- FabA, 3-hydroxymyristoyl/3-hydroxydecanoyl-[acyl carrier protein] dehydratase (COG0764; EC 4.2.1.59): SYN6308_RS16335 (WP_017295522.1, 153 aa)
- FabI, Enoyl-[acyl-carrier-protein] reductase (COG0623; EC 1.3.1.9): SYN6308_RS07855 (WP_017293891.1, 261 aa)
- FabB, 3-oxoacyl-[acyl-carrier-protein] synthase (COG0304; EC 2.3.1.41): SYN6308_RS13540 (WP_017294988.1, 390 aa), SYN6308_RS21180 (WP_026102205.1, 416 aa)
- CaiA, Acyl-CoA dehydrogenase (COG1960; EC 1.3.99.-): SYN6308_RS21750 (WP_017293297.1, 468 aa)
- AcpP, Acyl carrier protein (COG0236): SYN6308_RS08160 (WP_017293948.1, 2819 aa), SYN6308_RS13380 (WP_017294956.1, 974 aa), SYN6308_RS21175 (WP_017296473.1, 82 aa), SYN6308_RS25840 (WP_083879567.1, 238 aa)
Not found in this genome: PaaJ (COG0183), FadB (COG1250), CaiD (COG1024)

Pathway or system: Fatty acids biosynthesis.
